Pathway: DNA replication - Cyclobacterium xiamenense
KEGG pathway cxi03030
Organism: Cyclobacterium xiamenense (Prokaryotes > Bacteria > Bacteroidota > Cyclobacterium)
Genes are placed on KEGG's reference pathway by orthology. The organism may not use every step.
Only part of this genome's gene assignments is listed here.
Class: Genetic Information Processing > Replication and repair

A complex network of interacting proteins and enzymes is required for DNA replication. Generally, DNA replication follows a multistep enzymatic pathway. At the DNA replication fork, a DNA helicase (DnaB or MCM complex) precedes the DNA synthetic machinery and unwinds the duplex parental DNA in cooperation with the SSB or RPA. On the leading strand, replication occurs continuously in a 5 to 3 direction, whereas on the lagging strand, DNA replication occurs discontinuously by synthesis and joining of short Okazaki fragments. In prokaryotes, the leading strand replication apparatus consists of a DNA polymerase (pol III core), a sliding clamp (beta), and a clamp loader (gamma delta complex). The DNA primase (DnaG) is needed to form RNA primers. Normally, during replication of the lagging-strand DNA template, an RNA primer is removed either by an RNase H or by the 5 to 3 exonuclease activity of DNA pol I, and the DNA ligase joins the Okazaki fragments. In eukaryotes, three DNA polymerases (alpha, delta, and epsilon) have been identified. DNA primase forms a permanent complex with DNA polymerase alpha. PCNA and RFC function as a clamp and a clamp loader. FEN 1 and RNase H1 remove the RNA from the Okazaki fragments and DNA ligase I joins the DNA.

## Genes
* ligA (ABWH99_12590): DNA ligase (NAD+) [K01972; EC 6.5.1.2]
* dnaG (ABWH99_18380): DNA primase [K02316; EC 2.7.7.101]
* polA (ABWH99_03965): DNA polymerase I [K02335; EC 2.7.7.7]
* dnaE (ABWH99_03790): DNA polymerase III subunit alpha [K02337; EC 2.7.7.7]
* dnaN (ABWH99_09310): DNA polymerase III subunit beta [K02338; EC 2.7.7.7]
* holA (ABWH99_12925): DNA polymerase III subunit delta [K02340; EC 2.7.7.7]
* ABWH99_17640: 3'-5' exonuclease [K02342; EC 2.7.7.7]
* ABWH99_18475: exonuclease domain-containing protein [K02342; EC 2.7.7.7]
* ssb (ABWH99_02640): single-strand DNA-binding protein [K03111]
* ssb (ABWH99_20975): single-strand DNA-binding protein [K03111]
* rnhA (ABWH99_02605): ribonuclease HI [K03469; EC 3.1.26.4]
